Glycolate biosynthesis in Modicisalibacter muralis

Class: Organic acid metabolism. Proteins placed by automatic annotation (unreviewed entries).

Sub-pathway: glycolate from 2-phosphoglycolate
Step 1 of 1: phosphoglycolate phosphatase (EC 3.1.3.18). Genes: SAMN05661010_03616 (A0A1G9RBN1)
  2-phosphoglycolate + H2O = glycolate + phosphate [RHEA:14369]
